Organism: Alienimonas californiensis. Proteins placed by automatic annotation (unreviewed entries).

Sub-pathway: thiamine phosphate from 4-amino-2-methyl-5-diphosphomethylpyrimidine and 4-methyl-5-(2-phosphoethyl)-thiazole
Step 1 of 1: thiamine phosphate synthase (EC 2.5.1.3). Genes: thiE (CA12_39040, A0A517PEI2)
  4-methyl-5-(2-phosphooxyethyl)-thiazole + 4-amino-2-methyl-5-(diphosphooxymethyl)pyrimidine + H(+) = thiamine phosphate + diphosphate [RHEA:22328]
  2-(2-carboxy-4-methylthiazol-5-yl)ethyl phosphate + 4-amino-2-methyl-5-(diphosphooxymethyl)pyrimidine + 2 H(+) = thiamine phosphate + CO2 + diphosphate [RHEA:47848]
  2-[(2R,5Z)-2-carboxy-4-methylthiazol-5(2H)-ylidene]ethyl phosphate + 4-amino-2-methyl-5-(diphosphooxymethyl)pyrimidine + 2 H(+) = thiamine phosphate + CO2 + diphosphate [RHEA:47844]

Sub-pathway: thiamine diphosphate from thiamine phosphate
Step 1 of 1: thiamine-phosphate kinase (EC 2.7.4.16). Genes: thiL (CA12_35130, A0A517PDD7)
  thiamine phosphate + ATP = thiamine diphosphate + ADP [RHEA:15913]

Not placed at a step:
Member: phosphomethylpyrimidine synthase (EC 4.1.99.17). Genes: thiC (CA12_00390, A0A517P3M2)
  5-amino-1-(5-phospho-beta-D-ribosyl)imidazole + S-adenosyl-L-methionine = 4-amino-2-methyl-5-(phosphooxymethyl)pyrimidine + CO + 5'-deoxyadenosine + formate + L-methionine + 3 H(+) [RHEA:24840]
Member: thiazole synthase (EC 2.8.1.10). Genes: thiG (CA12_03860, A0A517P4L7)
  [ThiS sulfur-carrier protein]-C-terminal-Gly-aminoethanethioate + 2-iminoacetate + 1-deoxy-D-xylulose 5-phosphate = [ThiS sulfur-carrier protein]-C-terminal Gly-Gly + 2-[(2R,5Z)-2-carboxy-4-methylthiazol-5(2H)-ylidene]ethyl phosphate + 2 H2O + H(+) [RHEA:26297]
Other members. Genes: hcnC (CA12_40120, A0A517PES6)

Pathway: thiamine diphosphate biosynthesis (cofactor biosynthesis) in Alienimonas californiensis.
